Organism: Miscanthus sinensis
Source: MapMan bin assignment (PLAZA 5.0)

Genes assigned to this bin (2):
- Misin11G109100
- Misin12G114100

MapMan bin: Cell wall organisation > sporopollenin > biosynthesis > transcriptional key regulator (MS188)
Identifier: 21.8.1.2
Parent bin: Cell wall organisation > sporopollenin > biosynthesis
